Organism: Brachypodium distachyon
Source: MapMan bin assignment (PLAZA 5.0)

Genes assigned to this bin (1):
- LOC100825147 (protein translocase subunit SECA2, chloroplastic)

MapMan bin: Protein translocation > chloroplast > inner envelope Sec2 post-import insertion system > component SecA2
Identifier: 23.1.4.1
Parent bin: Protein translocation > chloroplast > inner envelope Sec2 post-import insertion system
